Cysteine and methionine metabolism - Huiozyma naganishii
KEGG pathway kng00270
Organism: Huiozyma naganishii (Eukaryotes > Fungi > Ascomycetes > Saccharomycetes)
Projected from a reference pathway through KEGG orthologs, so not all of it need apply to this organism.
Class: Metabolism > Amino acid metabolism

Cysteine and methionine are sulfur-containing amino acids. Cysteine is synthesized from serine through different pathways in different organism groups. In bacteria and plants, cysteine is converted from serine (via acetylserine) by transfer of hydrogen sulfide. In animals, methionine-derived homocysteine is used as sulfur source and its condensation product with serine (cystathionine) is converted to cysteine. Cysteine is metabolized to pyruvate in multiple routes. Methionine is an essential amino acid, which animals cannot synthesize. In bacteria and plants, methionine is synthesized from aspartate. S-Adenosylmethionine (SAM), synthesized from methionine and ATP, is a methyl group donor in many important transfer reactions including DNA methylation for regulation of gene expression. SAM may also be used to regenerate methionine in the methionine salvage pathway.

## Methionine salvage pathway (module M00034, complete in this genome)
1. L-Methionine => S-Adenosyl-L-methionine. Orthophosphate + Diphosphate + S-Adenosyl-L-methionine <=> ATP + L-Methionine + H2O (R00177, EC 2.5.1.6). Catalysed by S-adenosylmethionine synthetase: KNAG0C00630 (KNAG_0C00630).
2. S-Adenosyl-L-methionine => S-Adenosylmethioninamine. S-Adenosyl-L-methionine + H+ <=> S-Adenosylmethioninamine + CO2 (R00178, EC 4.1.1.50). Catalysed by S-adenosylmethionine decarboxylase: KNAG0J00530 (KNAG_0J00530).
3. S-Adenosylmethioninamine => 5'-Methylthioadenosine. S-Adenosylmethioninamine + Putrescine <=> 5'-Methylthioadenosine + Spermidine (R01920, EC 2.5.1.16). Catalysed by spermidine synthase: KNAG0B01460 (KNAG_0B01460).
4. 5'-Methylthioadenosine => 5-Methylthio-D-ribose. Reaction R01401. No gene is listed for this step.
5. 5-Methylthio-D-ribose => S-Methyl-5-thio-D-ribose 1-phosphate. Reaction R04143. No gene is listed for this step.
Alternative to steps 4-5: 5'-Methylthioadenosine => S-Methyl-5-thio-D-ribose 1-phosphate. 5'-Methylthioadenosine + Orthophosphate <=> Adenine + S-Methyl-5-thio-D-ribose 1-phosphate (R01402, EC 2.4.2.28). Catalysed by 5'-methylthioadenosine phosphorylase: KNAG0M01720 (KNAG_0M01720).
6. S-Methyl-5-thio-D-ribose 1-phosphate <=> S-Methyl-5-thio-D-ribulose 1-phosphate (R04420, EC 5.3.1.23). Catalysed by methylthioribose-1-phosphate isomerase: KNAG0A07670 (KNAG_0A07670).
7. S-Methyl-5-thio-D-ribulose 1-phosphate => 2,3-Diketo-5-methylthiopentyl-1-phosphate. S-Methyl-5-thio-D-ribulose 1-phosphate <=> 2,3-Diketo-5-methylthiopentyl-1-phosphate + H2O (R07392, EC 4.2.1.109). Catalysed by methylthioribulose-1-phosphate dehydratase: KNAG0M01270 (KNAG_0M01270).
8. 2,3-Diketo-5-methylthiopentyl-1-phosphate => 2-Hydroxy-3-keto-5-methylthiopentenyl-1-phosphate. Reaction R07393. No gene is listed for this step.
9. 2-Hydroxy-3-keto-5-methylthiopentenyl-1-phosphate => 1,2-Dihydroxy-5-(methylthio)pent-1-en-3-one. Reaction R07394. No gene is listed for this step.
Alternative to steps 8-9: 2,3-Diketo-5-methylthiopentyl-1-phosphate => 1,2-Dihydroxy-5-(methylthio)pent-1-en-3-one. 2,3-Diketo-5-methylthiopentyl-1-phosphate + H2O <=> 1,2-Dihydroxy-5-(methylthio)pent-1-en-3-one + Orthophosphate (R07395, EC 3.1.3.77). Catalysed by enolase-phosphatase E1: KNAG0G00500 (KNAG_0G00500).
10. 1,2-Dihydroxy-5-(methylthio)pent-1-en-3-one => 4-Methylthio-2-oxobutanoic acid. 1,2-Dihydroxy-5-(methylthio)pent-1-en-3-one + Oxygen <=> 4-Methylthio-2-oxobutanoic acid + Formate (R07364, EC 1.13.11.54). Catalysed by 1,2-dihydroxy-3-keto-5-methylthiopentene dioxygenase: KNAG0E03850 (KNAG_0E03850).
11. 4-Methylthio-2-oxobutanoic acid => L-Methionine. Reaction R07396 or R12507. No gene is listed for this step.

## Cysteine biosynthesis, homocysteine + serine => cysteine (module M00338, complete in this genome)
1. L-Serine + L-Homocysteine => L-Cystathionine. L-Serine + L-Homocysteine <=> L-Cystathionine + H2O (R01290, EC 4.2.1.22). Catalysed by cystathionine beta-synthase: KNAG0J02670 (KNAG_0J02670).
2. L-Cystathionine <=> L-Cysteine. L-Cystathionine + H2O <=> L-Cysteine + Ammonia + 2-Oxobutanoate (R01001, EC 4.4.1.1). Catalysed by cystathionine gamma-lyase: KNAG0D04740 (KNAG_0D04740).

## Methionine biosynthesis, aspartate => homoserine => methionine (module M00017, partly present)
1. L-Aspartate => 4-Phospho-L-aspartate. ATP + L-Aspartate <=> ADP + 4-Phospho-L-aspartate (R00480, EC 2.7.2.4). Catalysed by aspartate kinase: KNAG0L01370 (KNAG_0L01370).
2. 4-Phospho-L-aspartate => L-Aspartate 4-semialdehyde. L-Aspartate 4-semialdehyde + Orthophosphate + NADP+ <=> 4-Phospho-L-aspartate + NADPH + H+ (R02291, EC 1.2.1.11). Catalysed by aspartate-semialdehyde dehydrogenase: KNAG0A05070 (KNAG_0A05070).
3. L-Aspartate 4-semialdehyde <=> L-Homoserine. Reaction R01773 or R01775. No gene is listed for this step.
4. L-Homoserine <=> O-Succinyl-L-homoserine. Succinyl-CoA + L-Homoserine <=> CoA + O-Succinyl-L-homoserine (R01777, EC 2.3.1.46). Catalysed by homoserine O-acetyltransferase/O-succinyltransferase: KNAG0F00420 (KNAG_0F00420).
5. O-Succinyl-L-homoserine => L-Cystathionine. O-Succinyl-L-homoserine + L-Cysteine <=> L-Cystathionine + Succinate (R03260, EC 2.5.1.48). Catalysed by cystathionine gamma-synthase: KNAG0M00330 (KNAG_0M00330).
6. From the product of step 3: L-Homoserine => O-Phospho-L-homoserine. ATP + L-Homoserine <=> ADP + O-Phospho-L-homoserine (R01771, EC 2.7.1.39). Catalysed by homoserine kinase: KNAG0F02700 (KNAG_0F02700).
7. O-Phospho-L-homoserine => L-Cystathionine. Reaction R13363. No gene is listed for this step.
8. L-Cystathionine => L-Homocysteine. Reaction R01286. No gene is listed for this step.
9. L-Homocysteine => L-Methionine. 5-Methyltetrahydropteroyltri-L-glutamate + L-Homocysteine <=> Tetrahydropteroyltri-L-glutamate + L-Methionine (R04405, EC 2.1.1.14). Catalysed by 5-methyltetrahydropteroyltriglutamate--homocysteine methyltransferase: KNAG0C03640 (KNAG_0C03640).

## Further reactions
S-Adenosyl-L-homocysteine => L-Homocysteine. S-Adenosyl-L-homocysteine + H2O <=> Adenosine + L-Homocysteine (R00192, EC 3.13.2.1). Catalysed by adenosylhomocysteinase: KNAG0D02860 (KNAG_0D02860).
O-Acetyl-L-serine + Hydrogen sulfide => L-Cysteine. O-Acetyl-L-serine + Hydrogen sulfide <=> L-Cysteine + Acetate (R00897, EC 2.5.1.47). Catalysed by cysteine synthase: KNAG0D03570 (KNAG_0D03570); O-acetylhomoserine/O-acetylserine sulfhydrylase: KNAG0I02920 (KNAG_0I02920).
S-Adenosylmethioninamine => 5'-Methylthioadenosine. S-Adenosylmethioninamine + Spermidine <=> 5'-Methylthioadenosine + Spermine (R02869, EC 2.5.1.22). Catalysed by spermine synthase: KNAG0A02830 (KNAG_0A02830).
1,2-Dihydroxy-5-(methylthio)pent-1-en-3-one => 3-(Methylthio)propanoate. 1,2-Dihydroxy-5-(methylthio)pent-1-en-3-one + Oxygen <=> 3-(Methylthio)propanoate + Formate + CO (R07363, EC 1.13.11.53). Catalysed by 1,2-dihydroxy-3-keto-5-methylthiopentene dioxygenase: KNAG0E03850.
L-Homocysteine => L-Methionine. S-Methyl-L-methionine + L-Homocysteine <=> 2 L-Methionine (R11063, EC 2.1.1.10). Catalysed by homocysteine S-methyltransferase: KNAG0B06970 (KNAG_0B06970).
L-Homoserine => O-Acetyl-L-homoserine. Acetyl-CoA + L-Homoserine <=> CoA + O-Acetyl-L-homoserine (R01776, EC 2.3.1.31). Catalysed by homoserine O-acetyltransferase/O-succinyltransferase: KNAG0F00420.
O-Acetyl-L-homoserine => L-Homocysteine. O-Acetyl-L-homoserine + Thiosulfate + Thioredoxin + H+ <=> L-Homocysteine + Sulfite + Thioredoxin disulfide + Acetate (R02026). Catalysed by cystathionine gamma-synthase: KNAG0M00330.
O-Acetyl-L-homoserine => L-Cystathionine. O-Acetyl-L-homoserine + L-Cysteine <=> L-Cystathionine + Acetate (R03217, EC 2.5.1.48). Catalysed by cystathionine gamma-synthase: KNAG0M00330.
O-Succinyl-L-homoserine => 2-Oxobutanoate. O-Succinyl-L-homoserine + H2O <=> 2-Oxobutanoate + Succinate + Ammonia (R00999, EC 2.5.1.48). Catalysed by cystathionine gamma-synthase: KNAG0M00330.
2-Oxobutanoate <=> (S)-2-Aminobutanoate. (S)-2-Aminobutanoate + 2-Oxoglutarate <=> 2-Oxobutanoate + L-Glutamate (R10991, EC 2.6.1.42). Catalysed by branched-chain amino acid aminotransferase: KNAG0M00140 (KNAG_0M00140), KNAG0B06930 (KNAG_0B06930).
(S)-2-Aminobutanoate => gamma-L-Glutamyl-L-2-aminobutyrate. ATP + L-Glutamate + (S)-2-Aminobutanoate <=> ADP + Orthophosphate + gamma-L-Glutamyl-L-2-aminobutyrate (R10993, EC 6.3.2.2). Catalysed by glutamate---cysteine ligase catalytic subunit: KNAG0C01510 (KNAG_0C01510).
gamma-L-Glutamyl-L-2-aminobutyrate => Ophthalmate. ATP + gamma-L-Glutamyl-L-2-aminobutyrate + Glycine <=> ADP + Orthophosphate + Ophthalmate (R10994, EC 6.3.2.3). Catalysed by glutathione synthase: KNAG0L00490 (KNAG_0L00490).
O-Succinyl-L-homoserine => L-Homocysteine. O-Succinyl-L-homoserine + Hydrogen sulfide <=> L-Homocysteine + Succinate (R01288, EC 2.5.1.48). Catalysed by cystathionine gamma-synthase: KNAG0M00330.
L-Cysteine <=> Pyruvate. L-Cysteine + H2O <=> Hydrogen sulfide + Pyruvate + Ammonia (R00782, EC 4.4.1.1). Catalysed by cystathionine gamma-lyase: KNAG0D04740.
3-Sulfino-L-alanine => 3-Sulfinylpyruvate. 3-Sulfino-L-alanine + 2-Oxoglutarate <=> 3-Sulfinylpyruvate + L-Glutamate (R02619, EC 2.6.1.1). Catalysed by aspartate aminotransferase, cytoplasmic: KNAG0A06090 (KNAG_0A06090); aspartate aminotransferase, mitochondrial: KNAG0A06470 (KNAG_0A06470).
Mercaptopyruvate => Pyruvate. Mercaptopyruvate + Thioredoxin <=> Hydrogen sulfide + Pyruvate + Thioredoxin disulfide (R03105, EC 2.8.1.2). Catalysed by thiosulfate/3-mercaptopyruvate sulfurtransferase: KNAG0G02650 (KNAG_0G02650).
L-Cysteine <=> Mercaptopyruvate. L-Cysteine + 2-Oxoglutarate <=> Mercaptopyruvate + Glutamate (R00896, EC 2.6.1.1). Catalysed by aspartate aminotransferase, cytoplasmic: KNAG0A06090; aspartate aminotransferase, mitochondrial: KNAG0A06470.
L-Cysteate <=> 3-Sulfopyruvate. L-Cysteate + 2-Oxoglutarate <=> 3-Sulfopyruvate + L-Glutamate (R02433, EC 2.6.1.1). Catalysed by aspartate aminotransferase, cytoplasmic: KNAG0A06090; aspartate aminotransferase, mitochondrial: KNAG0A06470.
L-Cystine => Thiocysteine. L-Cystine + H2O <=> Pyruvate + Ammonia + Thiocysteine (R02408, EC 4.4.1.1). Catalysed by cystathionine gamma-lyase: KNAG0D04740.
L-Serine => Dehydroalanine. L-Serine <=> Dehydroalanine + H2O (R00590, EC 4.3.1.17). Catalysed by L-serine/L-threonine ammonia-lyase: KNAG0D05380 (KNAG_0D05380), KNAG0A01150 (KNAG_0A01150), KNAG0C00180 (KNAG_0C00180).
O-Phospho-L-serine <=> 3-Phosphonooxypyruvate. O-Phospho-L-serine + 2-Oxoglutarate <=> 3-Phosphonooxypyruvate + L-Glutamate (R04173, EC 2.6.1.52). Catalysed by phosphoserine aminotransferase: KNAG0M00940 (KNAG_0M00940).
3-Phosphonooxypyruvate <=> 3-Phospho-D-glycerate. 3-Phospho-D-glycerate + NAD+ <=> 3-Phosphonooxypyruvate + NADH + H+ (R01513, EC 1.1.1.95). Catalysed by D-3-phosphoglycerate dehydrogenase / 2-oxoglutarate reductase: KNAG0C04190 (KNAG_0C04190), KNAG0L01750 (KNAG_0L01750).
O-Phospho-L-serine => L-Cysteine. O-Phospho-L-serine + Hydrogen sulfide <=> L-Cysteine + Orthophosphate (R07274, EC 2.5.1.47). Catalysed by cysteine synthase: KNAG0D03570.
L-Methionine S-oxide => L-Methionine. L-Methionine + Thioredoxin disulfide + H2O <=> L-Methionine S-oxide + Thioredoxin (R02025, EC 1.8.4.14). Catalysed by L-methionine (R)-S-oxide reductase: KNAG0H00440 (KNAG_0H00440).
(2R)-3-Sulfolactate <=> 3-Sulfopyruvate. (2R)-3-Sulfolactate + NAD+ <=> 3-Sulfopyruvate + NADH + H+ (R07136, EC 1.1.1.37). Catalysed by malate dehydrogenase: KNAG0A01340 (KNAG_0A01340), KNAG0H00310 (KNAG_0H00310), KNAG0A05930 (KNAG_0A05930).

## Other genes on the map
KNAG0B00660 (KNAG_0B00660): hypothetical protein [K00838; EC 2.6.1.57, 2.6.1.39, 2.6.1.27, 2.6.1.5]

## Compounds on the reference map, across all species
S-Adenosyl-L-methionine; S-Adenosyl-L-homocysteine; Pyruvate; L-Alanine; L-Aspartate; Glutathione; Sulfate; L-Serine; L-Methionine; Sulfite; L-Cysteine; 2-Oxobutanoate; L-Homocysteine; 5'-Methylthioadenosine; 3-Phospho-D-glycerate; L-Homoserine; Hydrogen sulfide; Methanethiol; L-Aspartate 4-semialdehyde; L-Cystine; L-Cysteate; 3-Sulfino-L-alanine; D-Cysteine; Mercaptopyruvate; O-Acetyl-L-serine; O-Phospho-L-serine; O-Acetyl-L-homoserine; O-Succinyl-L-homoserine; S-Adenosylmethioninamine; 4-Methylthio-2-oxobutanoic acid; 1-Aminocyclopropane-1-carboxylate; L-Homocystine; Thiocysteine; Dehydroalanine; L-Cystathionine; (S)-2-Aminobutanoate; L-Methionine S-oxide; 4-Phospho-L-aspartate; 5-Methylthio-D-ribose; N-Formylmethionine; 3-Phosphonooxypyruvate; S-Inosyl-L-homocysteine; S-Ribosyl-L-homocysteine; S-Methyl-5-thio-D-ribose 1-phosphate; S-Methyl-5-thio-D-ribulose 1-phosphate; Nicotianamine; Aminoacyl-L-methionine; S-Glutathionyl-L-cysteine; 3-Sulfinylpyruvate; 3-Sulfopyruvate; 3-Mercaptolactate; S-Sulfo-L-cysteine; Ethylene; 3-(Methylthio)propanoate; Sulfur dioxide; 1-Deoxy-D-xylulose 5-phosphate; HSO3-; (S)-3-Sulfolactate; (2R)-3-Sulfolactate; 1,2-Dihydroxy-5-(methylthio)pent-1-en-3-one; 2,3-Diketo-5-methylthiopentyl-1-phosphate; 2-Hydroxy-3-keto-5-methylthiopentenyl-1-phosphate; N-Acyl-L-homoserine lactone; 5'-S-Methyl-5'-thioinosine; gamma-L-Glutamyl-L-2-aminobutyrate; Ophthalmate; S-Methyl-1-thio-D-xylulose 5-phosphate

## Modules complete in this genome
Methionine salvage pathway (M00034)
Cysteine biosynthesis, homocysteine + serine => cysteine (M00338)

## Related pathways
Glycolysis / Gluconeogenesis; Alanine, aspartate and glutamate metabolism; Glycine, serine and threonine metabolism; Valine, leucine and isoleucine biosynthesis; Taurine and hypotaurine metabolism; Glutathione metabolism; Pyruvate metabolism; Propanoate metabolism; Pantothenate and CoA biosynthesis; Terpenoid backbone biosynthesis; Sulfur metabolism
